# Butanoate metabolism - Latilactobacillus curvatus
KEGG pathway lcv00650
Organism: Latilactobacillus curvatus (Prokaryotes > Bacteria > Bacilli > Latilactobacillus)
Genes are placed on KEGG's reference pathway by orthology. The organism may not use every step.
Class: Metabolism > Carbohydrate metabolism

## Reactions
  Acetyl-CoA <=> Acetoacetyl-CoA. 2 Acetyl-CoA <=> CoA + Acetoacetyl-CoA (R00238, EC 2.3.1.9). Catalysed by acetyl-CoA C-acetyltransferase: FBA2_07450.
  Acetoacetyl-CoA + Acetyl-CoA => (S)-3-Hydroxy-3-methylglutaryl-CoA. (S)-3-Hydroxy-3-methylglutaryl-CoA + CoA <=> Acetyl-CoA + H2O + Acetoacetyl-CoA (R01978, EC 2.3.3.10). Catalysed by hydroxymethylglutaryl-CoA synthase: FBA2_07440.
  Pyruvate => Acetyl-CoA. Acetyl-CoA + Formate <=> CoA + Pyruvate (R00212, EC 2.3.1.54). Catalysed by formate C-acetyltransferase: FBA2_04755.
  Pyruvate => (S)-2-Acetolactate. (S)-2-Acetolactate + CO2 <=> 2 Pyruvate (R00226, EC 2.2.1.6). Catalysed by acetolactate synthase I/II/III large subunit: FBA2_04715.
  (S)-2-Acetolactate => (R)-Acetoin. (S)-2-Acetolactate <=> (R)-Acetoin + CO2 (R02948, EC 4.1.1.5). Catalysed by acetolactate decarboxylase: FBA2_04720.
  Butanal => Butanoyl-CoA. Butanal + CoA + NAD+ <=> Butanoyl-CoA + NADH + H+ (R01172, EC 1.2.1.10). Catalysed by acetaldehyde dehydrogenase / alcohol dehydrogenase: FBA2_01945.

## Compounds on the reference map, across all species
Pyruvate; Acetyl-CoA; L-Glutamate; 2-Oxoglutarate; Succinate; Succinyl-CoA; Fumarate; Methanol; Butanoyl-CoA; Acetoacetate; Acetone; Succinate semialdehyde; Butanoic acid; Acetoacetyl-CoA; 4-Aminobutanoate; (S)-3-Hydroxy-3-methylglutaryl-CoA; (R)-Malate; Diacetyl; (R)-Acetoin; Crotonoyl-CoA; 4-Hydroxybutanoic acid; (R)-3-Hydroxybutanoate; (S)-3-Hydroxybutanoyl-CoA; Maleic acid; Butanal; (S)-Acetoin; Propan-2-ol; Vinylacetyl-CoA; Glutaconyl-1-CoA; Butanoylphosphate; 2-Hydroxyglutarate; (R,R)-Butane-2,3-diol; (S,S)-Butane-2,3-diol; 2-Hydroxyglutaryl-CoA; (R)-3-Hydroxybutanoyl-CoA; (R)-3-((R)-3-Hydroxybutanoyloxy)butanoate; (S)-2-Acetolactate; 1-Butanol; Poly-beta-hydroxybutyrate; 3-Butynoate; 3-Butyn-1-al; 3-Butyn-1-ol; 4-Hydroxybutyryl-CoA; Methyl acetate; meso-2,3-Butanediol; Propane; Butane

## Related pathways
  Glycolysis / Gluconeogenesis; Citrate cycle (TCA cycle); Alanine, aspartate and glutamate metabolism; Arginine and proline metabolism; Pyruvate metabolism; Vitamin B6 metabolism
